MapMan bin: Cell cycle organisation > mitosis and meiosis > sister chromatid separation > cohesin dissociation
Species: Medicago truncatula
Database: MapMan bin assignment (PLAZA 5.0)
Identifier: 13.3.4.4
Parent bin: Cell cycle organisation > mitosis and meiosis > sister chromatid separation
Child terms with annotated genes: Cell cycle organisation > mitosis and meiosis > sister chromatid separation > cohesin dissociation > centromeric cohesion protection factor (SGO) (2); Cell cycle organisation > mitosis and meiosis > sister chromatid separation > cohesin dissociation > separase (ESP1) (2)

Cell cycle organisation > mitosis and meiosis > sister chromatid separation > cohesin dissociation > centromeric cohesion protection factor (SGO) (2):
- Medtr1g090657
- Medtr4g057530

Cell cycle organisation > mitosis and meiosis > sister chromatid separation > cohesin dissociation > separase (ESP1) (2):
Medtr2g007790, Medtr7g023120
